# Alanine, aspartate and glutamate metabolism - Candidatus Thiocaldithrix dubininis
KEGG pathway tdu00250
Organism: Candidatus Thiocaldithrix dubininis (Prokaryotes > Bacteria > other Gammaproteobacteria > Thiocaldithrix)
The steps and any description are KEGG's general ones. This genome's genes are matched to them by orthology.
Class: Metabolism > Amino acid metabolism

Reactions
- Succinate semialdehyde => Succinate. Succinate semialdehyde + NAD+ + H2O <=> Succinate + NADH + H+ (R00713, EC 1.2.1.16). Catalysed by succinate-semialdehyde dehydrogenase / glutarate-semialdehyde dehydrogenase: QJT80_07500.
- Succinate semialdehyde => Succinate. Succinate semialdehyde + NADP+ + H2O <=> Succinate + NADPH + H+ (R00714, EC 1.2.1.16, 1.2.1.79). Catalysed by succinate-semialdehyde dehydrogenase / glutarate-semialdehyde dehydrogenase: QJT80_07500.
- L-Glutamate <=> Ammonia + 2-Oxoglutarate. L-Glutamate + NAD+ + H2O <=> 2-Oxoglutarate + Ammonia + NADH + H+ (R00243, EC 1.4.1.2). Catalysed by glutamate dehydrogenase: QJT80_09260.
- L-Glutamate <=> Ammonia + 2-Oxoglutarate. L-Glutamate + NADP+ + H2O <=> 2-Oxoglutarate + Ammonia + NADPH + H+ (R00248, EC 1.4.1.13). Catalysed by glutamate synthase (NADPH) large chain: gltB (QJT80_10660); glutamate synthase (NADPH) small chain: QJT80_10665.
- L-Glutamine + 2-Oxoglutarate => L-Glutamate. 2 L-Glutamate + NADP+ <=> L-Glutamine + 2-Oxoglutarate + NADPH + H+ (R00114, EC 1.4.1.13). Catalysed by glutamate synthase (NADPH) large chain: gltB; glutamate synthase (NADPH) small chain: QJT80_10665.
- L-Glutamate => L-Glutamine. ATP + L-Glutamate + Ammonia <=> ADP + Orthophosphate + L-Glutamine (R00253, EC 6.3.1.2). Catalysed by glutamine synthetase: glnA (QJT80_13105).
- L-Glutamine => Ammonia + L-Glutamate. L-Glutamine + H2O <=> L-Glutamate + Ammonia (R00256, EC 6.3.5.5). Catalysed by carbamoyl-phosphate synthase large subunit: carB (QJT80_10190); carbamoyl-phosphate synthase small subunit: carA (QJT80_10195).
- L-Glutamine => Carbamoyl phosphate. 2 ATP + L-Glutamine + HCO3- + H2O <=> 2 ADP + Orthophosphate + L-Glutamate + Carbamoyl phosphate (R00575, EC 6.3.5.5). Catalysed by carbamoyl-phosphate synthase large subunit: carB; carbamoyl-phosphate synthase small subunit: carA.
- L-Glutamine => D-Glucosamine 6-phosphate. L-Glutamine + D-Fructose 6-phosphate <=> L-Glutamate + D-Glucosamine 6-phosphate (R00768, EC 2.6.1.16). Catalysed by glutamine---fructose-6-phosphate transaminase (isomerizing): glmS (QJT80_02130).
- L-Glutamine => 5-Phosphoribosylamine. 5-Phosphoribosylamine + Diphosphate + L-Glutamate <=> L-Glutamine + 5-Phospho-alpha-D-ribose 1-diphosphate + H2O (R01072, EC 2.4.2.14). Catalysed by amidophosphoribosyltransferase: purF (QJT80_03115).
- L-Alanine => Pyruvate. L-Alanine + Glyoxylate <=> Pyruvate + Glycine (R00369, EC 2.6.1.44). Catalysed by alanine-glyoxylate transaminase / serine-glyoxylate transaminase / serine-pyruvate transaminase: QJT80_06725, QJT80_07615.
- L-Aspartate <=> Oxaloacetate. L-Aspartate + 2-Oxoglutarate <=> Oxaloacetate + L-Glutamate (R00355, EC 2.6.1.1). Catalysed by aspartate aminotransferase: QJT80_04485.
- L-Aspartate => Oxaloacetate. L-Aspartate + H2O + Oxygen <=> Oxaloacetate + Ammonia + Hydrogen peroxide (R00357, EC 1.4.3.16). Catalysed by L-aspartate oxidase: nadB (QJT80_08310).
- L-Aspartate <=> L-Asparagine. ATP + L-Aspartate + L-Glutamine + H2O <=> AMP + Diphosphate + L-Asparagine + L-Glutamate (R00578, EC 6.3.5.4). Catalysed by asparagine synthase (glutamine-hydrolysing): asnB (QJT80_01320), QJT80_14035.
- L-Aspartate => N6-(1,2-Dicarboxyethyl)-AMP. GTP + IMP + L-Aspartate <=> GDP + Orthophosphate + N6-(1,2-Dicarboxyethyl)-AMP (R01135, EC 6.3.4.4). Catalysed by adenylosuccinate synthase: QJT80_06465.
- N6-(1,2-Dicarboxyethyl)-AMP => Fumarate. N6-(1,2-Dicarboxyethyl)-AMP <=> Fumarate + AMP (R01083, EC 4.3.2.2). Catalysed by adenylosuccinate lyase: purB (QJT80_10375).
- L-Aspartate => N-Carbamoyl-L-aspartate. Carbamoyl phosphate + L-Aspartate <=> Orthophosphate + N-Carbamoyl-L-aspartate (R01397, EC 2.1.3.2). Catalysed by aspartate carbamoyltransferase catalytic subunit: QJT80_12895.
- L-Aspartate => N-(L-Arginino)succinate. ATP + L-Citrulline + L-Aspartate <=> AMP + Diphosphate + N-(L-Arginino)succinate (R01954, EC 6.3.4.5). Catalysed by argininosuccinate synthase: QJT80_11110.
- N-(L-Arginino)succinate => Fumarate. N-(L-Arginino)succinate <=> Fumarate + L-Arginine (R01086, EC 4.3.2.1). Catalysed by argininosuccinate lyase: argH (QJT80_13755).
